C5-Branched dibasic acid metabolism - Aspergillus nidulans
KEGG pathway ani00660
Organism: Aspergillus nidulans (Eukaryotes > Fungi > Ascomycetes > Eurotiomycetes)
Genes are placed on KEGG's reference pathway by orthology. The organism may not use every step.
Class: Metabolism > Carbohydrate metabolism

Reactions:
* D-erythro-3-Methylmalate <=> 2-Oxobutanoate. 2-Oxobutanoate + CO2 + NADH + H+ <=> D-erythro-3-Methylmalate + NAD+ (R00994, EC 1.1.1.85). Catalysed by 3-isopropylmalate dehydrogenase: ANIA_00912, ANIA_02793.
* Pyruvate => (S)-2-Acetolactate. (S)-2-Acetolactate + CO2 <=> 2 Pyruvate (R00226, EC 2.2.1.6). Catalysed by acetolactate synthase I/II/III large subunit: ANIA_04956; acetolactate synthase I/III small subunit: ANIA_04430.
* cis-Aconitate => Itaconate. cis-Aconitate <=> Itaconate + CO2 (R02243, EC 4.1.1.6). Catalysed by aconitate decarboxylase: ANIA_07940.
